Organism: Terfezia boudieri ATCC MYA-4762. Proteins placed by automatic annotation (unreviewed entries).

Sub-pathway: L-homocysteine from S-adenosyl-L-homocysteine
Step 1 of 1: adenosylhomocysteinase (EC 3.13.2.1). Genes: L211DRAFT_837933 (A0A3N4LMK1)
  S-adenosyl-L-homocysteine + H2O = L-homocysteine + adenosine [RHEA:21708]

Pathway: L-homocysteine biosynthesis (amino-acid biosynthesis) in Terfezia boudieri ATCC MYA-4762.
